Pathway: Pentose phosphate pathway - Misgurnus anguillicaudatus (oriental weatherfish)
KEGG pathway manu00030
Organism: Misgurnus anguillicaudatus (oriental weatherfish) (Eukaryotes > Animals > Fishes > Cypriniformes)
Genes are placed on KEGG's reference pathway by orthology. The organism may not use every step.
Class: Metabolism > Carbohydrate metabolism

The pentose phosphate pathway is a process of glucose turnover that produces NADPH as reducing equivalents and pentoses as essential parts of nucleotides. There are two different phases in the pathway. One is irreversible oxidative phase in which glucose-6P is converted to ribulose-5P by oxidative decarboxylation, and NADPH is generated. The other is reversible non-oxidative phase in which phosphorylated sugars are interconverted to generate xylulose-5P, ribulose-5P, and ribose-5P. Phosphoribosyl pyrophosphate (PRPP) formed from ribose-5P is an activated compound used in the biosynthesis of histidine and purine/pyrimidine nucleotides. This pathway map also shows the Entner-Doudoroff pathway where 6-P-gluconate is dehydrated and then cleaved into pyruvate and glyceraldehyde-3P.

## Pentose phosphate pathway (Pentose phosphate cycle) (module M00004, complete in this genome)
1) beta-D-Glucose 6-phosphate => D-Glucono-1,5-lactone 6-phosphate. beta-D-Glucose 6-phosphate + NADP+ <=> D-Glucono-1,5-lactone 6-phosphate + NADPH + H+ (R02736, EC 1.1.1.363, 1.1.1.49). Catalysed by glucose-6-phosphate 1-dehydrogenase: g6pd (129430839); hexose-6-phosphate dehydrogenase: h6pd (129449933). Alternatively: beta-D-Glucose 6-phosphate + NAD+ <=> D-Glucono-1,5-lactone 6-phosphate + NADH + H+ (R10907, EC 1.1.1.363). Catalysed by glucose-6-phosphate 1-dehydrogenase: g6pd.
2) D-Glucono-1,5-lactone 6-phosphate => 6-Phospho-D-gluconate. D-Glucono-1,5-lactone 6-phosphate + H2O <=> 6-Phospho-D-gluconate (R02035, EC 3.1.1.31). Catalysed by 6-phosphogluconolactonase: pgls (129423702); hexose-6-phosphate dehydrogenase: h6pd.
3) 6-Phospho-D-gluconate => D-Ribulose 5-phosphate. 6-Phospho-D-gluconate + NADP+ <=> D-Ribulose 5-phosphate + CO2 + NADPH + H+ (R01528, EC 1.1.1.44). Catalysed by 6-phosphogluconate dehydrogenase: pgd (129430761). Alternatively: 6-Phospho-D-gluconate + NAD+ <=> D-Ribulose 5-phosphate + CO2 + NADH + H+ (R10221, EC 1.1.1.343). Catalysed by 6-phosphogluconate dehydrogenase: pgd.
4) D-Ribulose 5-phosphate <=> D-Xylulose 5-phosphate (R01529, EC 5.1.3.1). Catalysed by ribulose-phosphate 3-epimerase: rpe (129452238).
5) From the product of step 3: D-Ribulose 5-phosphate <=> D-Ribose 5-phosphate. D-Ribose 5-phosphate <=> D-Ribulose 5-phosphate (R01056, EC 5.3.1.6). Catalysed by ribose 5-phosphate isomerase A: rpia (129416504).
6) D-Ribose 5-phosphate + D-Xylulose 5-phosphate <=> Sedoheptulose 7-phosphate + D-Glyceraldehyde 3-phosphate. Sedoheptulose 7-phosphate + D-Glyceraldehyde 3-phosphate <=> D-Ribose 5-phosphate + D-Xylulose 5-phosphate (R01641, EC 2.2.1.1). Catalysed by transketolase: tkta (129427440), tktb (129430528).
7) Sedoheptulose 7-phosphate + D-Glyceraldehyde 3-phosphate <=> D-Erythrose 4-phosphate + D-Fructose 6-phosphate (R08575, EC 2.2.1.2). Catalysed by transaldolase: taldo1 (129418616).
8) D-Erythrose 4-phosphate + D-Xylulose 5-phosphate <=> D-Fructose 6-phosphate + D-Glyceraldehyde 3-phosphate. D-Fructose 6-phosphate + D-Glyceraldehyde 3-phosphate <=> D-Erythrose 4-phosphate + D-Xylulose 5-phosphate (R01067, EC 2.2.1.1). Catalysed by transketolase: tkta, tktb.
9) D-Fructose 6-phosphate <=> alpha-D-Glucose 6-phosphate. alpha-D-Glucose 6-phosphate <=> D-Fructose 6-phosphate (R13199, EC 5.3.1.9). Catalysed by glucose-6-phosphate isomerase: gpia (129433846), gpib (129419670).
10) alpha-D-Glucose 6-phosphate <=> beta-D-Glucose 6-phosphate (R02739, EC 5.3.1.9). Catalysed by glucose-6-phosphate isomerase: gpia, gpib.

## Further reactions
- D-Fructose 6-phosphate => D-Fructose 1,6-bisphosphate. ATP + D-Fructose 6-phosphate <=> ADP + D-Fructose 1,6-bisphosphate (R00756, EC 2.7.1.11). Catalysed by 6-phosphofructokinase 1: pfkma (129431411), pfkmb (129449998), pfkpb (129443213), pfkla (129451866), pfkpa (129425946), pfklb (129427395).
- D-Fructose 1,6-bisphosphate <=> D-Glyceraldehyde 3-phosphate. D-Fructose 1,6-bisphosphate <=> Glycerone phosphate + D-Glyceraldehyde 3-phosphate (R01068, EC 4.1.2.13). Catalysed by fructose-bisphosphate aldolase, class I: aldob (129421909), aldoaa (129433056), aldocb (129423914), aldoca (129437817), aldoab (129421092).
- D-Ribose 5-phosphate <=> 5-Phospho-alpha-D-ribose 1-diphosphate. ATP + D-Ribose 5-phosphate <=> AMP + 5-Phospho-alpha-D-ribose 1-diphosphate (R01049, EC 2.7.6.1). Catalysed by ribose-phosphate pyrophosphokinase: prps1b (129421915), prps1a (129439955).
- D-Fructose 1,6-bisphosphate => D-Fructose 6-phosphate. D-Fructose 1,6-bisphosphate + H2O <=> D-Fructose 6-phosphate + Orthophosphate (R00762, EC 3.1.3.11). Catalysed by fructose-1,6-bisphosphatase I: fbp2 (129440634), fbp1a (129440636), fbp1b (129440356).
- alpha-D-Glucose 6-phosphate <=> beta-D-Fructose 6-phosphate (R02740, EC 5.3.1.9). Catalysed by glucose-6-phosphate isomerase: gpia, gpib.
- D-Glycerate => 2-Phospho-D-glycerate. D-Glycerate + ATP <=> 2-Phospho-D-glycerate + ADP (R08572, EC 2.7.1.165). Catalysed by glycerate 2-kinase: glyctk (129450571).
- D-Glucono-1,5-lactone => D-Gluconic acid. D-Glucono-1,5-lactone + H2O <=> D-Gluconic acid (R01519, EC 3.1.1.17). Catalysed by gluconolactonase: rgn (129450256).
- D-Ribose <=> D-Ribose 5-phosphate. ATP + D-Ribose <=> ADP + D-Ribose 5-phosphate (R01051, EC 2.7.1.15). Catalysed by ribokinase: rbks (129417252).
- alpha-D-Ribose 1-phosphate <=> D-Ribose 5-phosphate (R01057, EC 5.4.2.2, 5.4.2.7). Catalysed by phosphoglucomutase: pgm1 (129450085), 129442701; phosphoglucomutase / phosphopentomutase: pgm2 (129444763).
- Sedoheptulose => Sedoheptulose 7-phosphate. ATP + Sedoheptulose <=> ADP + Sedoheptulose 7-phosphate (R01844, EC 2.7.1.14). Catalysed by sedoheptulokinase: shpk (129440592).
- 2-Deoxy-D-ribose 1-phosphate <=> 2-Deoxy-D-ribose 5-phosphate (R02749, EC 5.4.2.7). Catalysed by phosphoglucomutase / phosphopentomutase: pgm2.
- 2-Deoxy-D-ribose 5-phosphate <=> D-Glyceraldehyde 3-phosphate. 2-Deoxy-D-ribose 5-phosphate <=> D-Glyceraldehyde 3-phosphate + Acetaldehyde (R01066, EC 4.1.2.4). Catalysed by deoxyribose-phosphate aldolase: dera (129431755).
- Deoxyribose <=> 2-Deoxy-D-ribose 5-phosphate. 2-Deoxy-D-ribose 5-phosphate + ADP <=> Deoxyribose + ATP (R02750, EC 2.7.1.15). Catalysed by ribokinase: rbks.

## Compounds on the reference map, across all species
Pyruvate; D-Glucose; D-Fructose 6-phosphate; D-Ribose 5-phosphate; D-Glyceraldehyde 3-phosphate; 5-Phospho-alpha-D-ribose 1-diphosphate; D-Ribose; 3-Phospho-D-glycerate; D-Glucono-1,5-lactone; D-Ribulose 5-phosphate; 2-Dehydro-3-deoxy-D-gluconate; beta-D-Glucose; D-Xylulose 5-phosphate; D-Gluconic acid; D-Glycerate; D-Erythrose 4-phosphate; 6-Phospho-D-gluconate; D-Fructose 1,6-bisphosphate; D-Glyceraldehyde; alpha-D-Ribose 1-phosphate; 2-Phospho-D-glycerate; alpha-D-Glucose 6-phosphate; 2-Deoxy-D-ribose 1-phosphate; 2-Deoxy-D-ribose 5-phosphate; D-Ribose 1,5-bisphosphate; beta-D-Glucose 6-phosphate; D-Ribulose 1,5-bisphosphate; 6-Phospho-2-dehydro-D-gluconate; D-Glucono-1,5-lactone 6-phosphate; Deoxyribose; Sedoheptulose; 2-Amino-2-deoxy-D-gluconate; 2-Dehydro-3-deoxy-6-phospho-D-gluconate; Sedoheptulose 7-phosphate; D-arabino-Hex-3-ulose 6-phosphate; 2-Keto-D-gluconic acid; D-Glucosaminate-6-phosphate

## Modules complete in this genome
- Pentose phosphate pathway (Pentose phosphate cycle) (M00004)
- PRPP biosynthesis, ribose-5P => PRPP (M00005)
- Pentose phosphate pathway, oxidative phase, glucose-6P => ribulose-5P (M00006)
- Pentose phosphate pathway, non-oxidative phase, fructose-6P => ribose-5P (M00007)

## Related pathways
- Glycolysis / Gluconeogenesis; Pentose and glucuronate interconversions; Galactose metabolism; Purine metabolism; Pyrimidine metabolism; Histidine metabolism; Glyoxylate and dicarboxylate metabolism; Vitamin B6 metabolism
